# Cytoskeleton in muscle cells - Asparagus officinalis (garden asparagus)
KEGG pathway aof04820
Organism: Asparagus officinalis (garden asparagus) (Eukaryotes > Plants > Monocots > Asparagus family)
Genes are placed on KEGG's reference pathway by orthology. The organism may not use every step.
Only part of this genome's gene assignments is listed here.
Class: Cellular Processes > Cell motility

## Genes
  109840570: AMP deaminase isoform X1 [K01490; EC 3.5.4.6]
  109848572: LOW QUALITY PROTEIN: AMP deaminase-like [K01490; EC 3.5.4.6]
  109829793: cytosolic enolase 3 [K01689; EC 4.2.1.11]
  109841026: enolase 1, chloroplastic [K01689; EC 4.2.1.11]
  109848800: enolase [K01689; EC 4.2.1.11]
  109848803: enolase-like [K01689; EC 4.2.1.11]
  109842677: F-actin-capping protein subunit alpha [K10364]
  109849417: F-actin-capping protein subunit beta [K10365]
  109831566: LOW QUALITY PROTEIN: protein SAD1/UNC-84 domain protein 2-like [K19347]
  109843928: protein SAD1/UNC-84 domain protein 1-like [K19347]
